IMP biosynthesis via de novo pathway in Sphingomonas piscis

Class: Purine metabolism. Proteins placed by automatic annotation (unreviewed entries).

Sub-pathway: IMP from 5-formamido-1-(5-phospho-D-ribosyl)imidazole-4-carboxamide
Step 1 of 1: IMP cyclohydrolase (EC 3.5.4.10); phosphoribosylaminoimidazolecarboxamide formyltransferase (EC 2.1.2.3). Genes: purH (G7077_06710, A0A6G7YPG8)
  IMP + H2O = 5-formamido-1-(5-phospho-D-ribosyl)imidazole-4-carboxamide [RHEA:18445]
  (6R)-10-formyltetrahydrofolate + 5-amino-1-(5-phospho-beta-D-ribosyl)imidazole-4-carboxamide = 5-formamido-1-(5-phospho-D-ribosyl)imidazole-4-carboxamide + (6S)-5,6,7,8-tetrahydrofolate [RHEA:22192]

Sub-pathway: N(1)-(5-phospho-D-ribosyl)glycinamide from 5-phospho-alpha-D-ribose 1-diphosphate
Step 1 of 2: amidophosphoribosyltransferase (EC 2.4.2.14). Genes: purF (G7077_02540, A0A6G7YMJ8)
  5-phospho-beta-D-ribosylamine + L-glutamate + diphosphate = 5-phospho-alpha-D-ribose 1-diphosphate + L-glutamine + H2O [RHEA:14905]
Step 2 of 2: phosphoribosylamine--glycine ligase (EC 6.3.4.13). Genes: purD (G7077_08780, A0A6G7YQH0)
  5-phospho-beta-D-ribosylamine + glycine + ATP = N(1)-(5-phospho-beta-D-ribosyl)glycinamide + ADP + phosphate + H(+) [RHEA:17453]

Sub-pathway: N(2)-formyl-N(1)-(5-phospho-D-ribosyl)glycinamide from N(1)-(5-phospho-D-ribosyl)glycinamide (10-formyl THF route)
Step 1 of 1: phosphoribosylglycinamide formyltransferase 1 (EC 2.1.2.2). Genes: purN (G7077_13680, A0A6G7YST7)
  N(1)-(5-phospho-beta-D-ribosyl)glycinamide + (6R)-10-formyltetrahydrofolate = N(2)-formyl-N(1)-(5-phospho-beta-D-ribosyl)glycinamide + (6S)-5,6,7,8-tetrahydrofolate + H(+) [RHEA:15053]

Sub-pathway: 5-amino-1-(5-phospho-D-ribosyl)imidazole from N(2)-formyl-N(1)-(5-phospho-D-ribosyl)glycinamide
Step 1 of 2: phosphoribosylformylglycinamidine synthase (EC 6.3.5.3). Genes: purL (G7077_10215, A0A6G7YR57), purS (G7077_10830, A0A6G7YRF8)
  N(2)-formyl-N(1)-(5-phospho-beta-D-ribosyl)glycinamide + L-glutamine + ATP + H2O = 2-formamido-N(1)-(5-O-phospho-beta-D-ribosyl)acetamidine + L-glutamate + ADP + phosphate + H(+) [RHEA:17129]
Step 1 of 2: phosphoribosylformylglycinamidine synthase (EC 6.3.5.3); glutaminase (EC 3.5.1.2). Genes: purQ (G7077_10825, A0A6G7YRG2)
  N(2)-formyl-N(1)-(5-phospho-beta-D-ribosyl)glycinamide + L-glutamine + ATP + H2O = 2-formamido-N(1)-(5-O-phospho-beta-D-ribosyl)acetamidine + L-glutamate + ADP + phosphate + H(+) [RHEA:17129]
  L-glutamine + H2O = L-glutamate + NH4(+) [RHEA:15889]
Step 2 of 2: phosphoribosylformylglycinamidine cyclo-ligase (EC 6.3.3.1). Genes: purM (G7077_13685, A0A6G7YSU4)
  2-formamido-N(1)-(5-O-phospho-beta-D-ribosyl)acetamidine + ATP = 5-amino-1-(5-phospho-beta-D-ribosyl)imidazole + ADP + phosphate + H(+) [RHEA:23032]

Sub-pathway: 5-amino-1-(5-phospho-D-ribosyl)imidazole-4-carboxylate from 5-amino-1-(5-phospho-D-ribosyl)imidazole (N5-CAIR route)
Step 1 of 2: 5-(carboxyamino)imidazole ribonucleotide synthase (EC 6.3.4.18). Genes: purK (G7077_08000, A0A6G7YQ32)
  5-amino-1-(5-phospho-beta-D-ribosyl)imidazole + hydrogencarbonate + ATP = 5-carboxyamino-1-(5-phospho-D-ribosyl)imidazole + ADP + phosphate + 2 H(+) [RHEA:19317]
Step 2 of 2: 5-(carboxyamino)imidazole ribonucleotide mutase (EC 5.4.99.18). Genes: purE (G7077_08005, A0A6G7YQ24)
  5-carboxyamino-1-(5-phospho-D-ribosyl)imidazole + H(+) = 5-amino-1-(5-phospho-D-ribosyl)imidazole-4-carboxylate [RHEA:13193]

Sub-pathway: 5-amino-1-(5-phospho-D-ribosyl)imidazole-4-carboxamide from 5-amino-1-(5-phospho-D-ribosyl)imidazole-4-carboxylate
Step 1 of 2: phosphoribosylaminoimidazolesuccinocarboxamide synthase (EC 6.3.2.6). Genes: purC (G7077_11745, A0A6G7YRV6)
  5-amino-1-(5-phospho-D-ribosyl)imidazole-4-carboxylate + L-aspartate + ATP = (2S)-2-[5-amino-1-(5-phospho-beta-D-ribosyl)imidazole-4-carboxamido]succinate + ADP + phosphate + 2 H(+) [RHEA:22628]
Step 2 of 2: adenylosuccinate lyase (EC 4.3.2.2). Genes: G7077_11320 (A0A6G7YRP2)
  (2S)-2-[5-amino-1-(5-phospho-beta-D-ribosyl)imidazole-4-carboxamido]succinate = 5-amino-1-(5-phospho-beta-D-ribosyl)imidazole-4-carboxamide + fumarate [RHEA:23920]
  N(6)-(1,2-dicarboxyethyl)-AMP = fumarate + AMP [RHEA:16853]

Sub-pathway: formate from 10-formyl-5,6,7,8-tetrahydrofolate
Step 1 of 1: formyltetrahydrofolate deformylase (EC 3.5.1.10). Genes: purU (G7077_01495, A0A6G7YT10)
  (6R)-10-formyltetrahydrofolate + H2O = (6S)-5,6,7,8-tetrahydrofolate + formate + H(+) [RHEA:19833]
